# Alanine, aspartate and glutamate metabolism - Francisella uliginis
KEGG pathway frx00250
Organism: Francisella uliginis (Prokaryotes > Bacteria > other Gammaproteobacteria > Francisella)
The steps and any description are KEGG's general ones. This genome's genes are matched to them by orthology.
Class: Metabolism > Amino acid metabolism

[GABA (gamma-Aminobutyrate) shunt (module M00027, partly present)]
1) L-Glutamate => 4-Aminobutanoate. L-Glutamate <=> 4-Aminobutanoate + CO2 (R00261, EC 4.1.1.15). Catalysed by glutamate decarboxylase: F7310_09705.
2) 4-Aminobutanoate <=> Succinate semialdehyde. Reaction R01648 or R10178. No gene is listed for this step.
3) Succinate semialdehyde => Succinate. Succinate semialdehyde + NAD+ + H2O <=> Succinate + NADH + H+ (R00713, EC 1.2.1.16). Catalysed by succinate-semialdehyde dehydrogenase / glutarate-semialdehyde dehydrogenase: gabD (F7310_00630). Alternatively: Succinate semialdehyde + NADP+ + H2O <=> Succinate + NADPH + H+ (R00714, EC 1.2.1.16, 1.2.1.79). Catalysed by succinate-semialdehyde dehydrogenase / glutarate-semialdehyde dehydrogenase: gabD.

[Further reactions]
* L-Glutamate <=> Ammonia + 2-Oxoglutarate. L-Glutamate + NADP+ + H2O <=> 2-Oxoglutarate + Ammonia + NADPH + H+ (R00248, EC 1.4.1.4). Catalysed by glutamate dehydrogenase (NADP+): F7310_08635.
* L-Glutamate => L-Glutamine. ATP + L-Glutamate + Ammonia <=> ADP + Orthophosphate + L-Glutamine (R00253, EC 6.3.1.2). Catalysed by glutamine synthetase: F7310_00875.
* L-Glutamine => Ammonia + L-Glutamate. L-Glutamine + H2O <=> L-Glutamate + Ammonia (R00256, EC 3.5.1.2, 6.3.5.5). Catalysed by glutaminase: F7310_00870; carbamoyl-phosphate synthase large subunit: F7310_00145; carbamoyl-phosphate synthase small subunit: F7310_00150.
* L-Glutamine => Carbamoyl phosphate. 2 ATP + L-Glutamine + HCO3- + H2O <=> 2 ADP + Orthophosphate + L-Glutamate + Carbamoyl phosphate (R00575, EC 6.3.5.5). Catalysed by carbamoyl-phosphate synthase large subunit: F7310_00145; carbamoyl-phosphate synthase small subunit: F7310_00150.
* 2-Oxoglutaramate => 2-Oxoglutarate. 2-Oxoglutaramate + H2O <=> 2-Oxoglutarate + Ammonia (R00269, EC 3.5.1.3). Catalysed by omega-amidase: F7310_07650.
* L-Glutamine => D-Glucosamine 6-phosphate. L-Glutamine + D-Fructose 6-phosphate <=> L-Glutamate + D-Glucosamine 6-phosphate (R00768, EC 2.6.1.16). Catalysed by glutamine---fructose-6-phosphate transaminase (isomerizing): F7310_06280, F7310_08220.
* L-Glutamine => 5-Phosphoribosylamine. 5-Phosphoribosylamine + Diphosphate + L-Glutamate <=> L-Glutamine + 5-Phospho-alpha-D-ribose 1-diphosphate + H2O (R01072, EC 2.4.2.14). Catalysed by amidophosphoribosyltransferase: F7310_09695.
* (S)-1-Pyrroline-5-carboxylate <=> L-Glutamate. (S)-1-Pyrroline-5-carboxylate + NAD+ + 2 H2O <=> L-Glutamate + NADH + H+ (R00707, EC 1.2.1.88). Catalysed by RHH-type transcriptional regulator, proline utilization regulon repressor / proline dehydrogenase / delta 1-pyrroline-5-carboxylate dehydrogenase: F7310_05530.
* (S)-1-Pyrroline-5-carboxylate <=> L-Glutamate. (S)-1-Pyrroline-5-carboxylate + NADP+ + 2 H2O <=> L-Glutamate + NADPH + H+ (R00708, EC 1.2.1.88). Catalysed by RHH-type transcriptional regulator, proline utilization regulon repressor / proline dehydrogenase / delta 1-pyrroline-5-carboxylate dehydrogenase: F7310_05530.
* 2-Oxosuccinamate => Oxaloacetate. 2-Oxosuccinamate + H2O <=> Oxaloacetate + Ammonia (R00348, EC 3.5.1.3). Catalysed by omega-amidase: F7310_07650.
* L-Aspartate <=> Oxaloacetate. L-Aspartate + 2-Oxoglutarate <=> Oxaloacetate + L-Glutamate (R00355, EC 2.6.1.1). Catalysed by aspartate aminotransferase: F7310_05610, F7310_02210.
* L-Aspartate => Oxaloacetate. L-Aspartate + H2O + Oxygen <=> Oxaloacetate + Ammonia + Hydrogen peroxide (R00357, EC 1.4.3.16). Catalysed by L-aspartate oxidase: F7310_06100.
* L-Aspartate => L-Alanine. L-Aspartate <=> L-Alanine + CO2 (R00397, EC 4.1.1.12). Catalysed by aspartate 4-decarboxylase: F7310_01935.
* L-Asparagine => L-Aspartate. L-Asparagine + H2O <=> L-Aspartate + Ammonia (R00485, EC 3.5.1.1). Catalysed by L-asparaginase: F7310_03990; L-asparaginase / beta-aspartyl-peptidase: F7310_06735.
* N-Acetyl-L-aspartate => L-Aspartate. N-Acetyl-L-aspartate + H2O <=> Acetate + L-Aspartate (R00488, EC 3.5.1.15). Catalysed by aspartoacylase: F7310_01405.
* L-Aspartate => N6-(1,2-Dicarboxyethyl)-AMP. GTP + IMP + L-Aspartate <=> GDP + Orthophosphate + N6-(1,2-Dicarboxyethyl)-AMP (R01135, EC 6.3.4.4). Catalysed by adenylosuccinate synthase: F7310_00900.
* N6-(1,2-Dicarboxyethyl)-AMP => Fumarate. N6-(1,2-Dicarboxyethyl)-AMP <=> Fumarate + AMP (R01083, EC 4.3.2.2). Catalysed by adenylosuccinate lyase: F7310_09660.
* L-Aspartate => N-Carbamoyl-L-aspartate. Carbamoyl phosphate + L-Aspartate <=> Orthophosphate + N-Carbamoyl-L-aspartate (R01397, EC 2.1.3.2). Catalysed by aspartate carbamoyltransferase catalytic subunit: F7310_00140.
* L-Aspartate => N-(L-Arginino)succinate. ATP + L-Citrulline + L-Aspartate <=> AMP + Diphosphate + N-(L-Arginino)succinate (R01954, EC 6.3.4.5). Catalysed by argininosuccinate synthase: F7310_01445.
* N-(L-Arginino)succinate => Fumarate. N-(L-Arginino)succinate <=> Fumarate + L-Arginine (R01086, EC 4.3.2.1). Catalysed by argininosuccinate lyase: F7310_01440.

[Compounds on the reference map, across all species]
Ammonia; Pyruvate; L-Glutamate; 2-Oxoglutarate; Oxaloacetate; L-Alanine; Succinate; L-Aspartate; L-Glutamine; Fumarate; L-Asparagine; Citrate; Carbamoyl phosphate; Succinate semialdehyde; 4-Aminobutanoate; D-Glucosamine 6-phosphate; D-Aspartate; N-Carbamoyl-L-aspartate; 2-Oxoglutaramate; N-Acetyl-L-aspartate; 2-Oxosuccinamate; 5-Phosphoribosylamine; N-(L-Arginino)succinate; N6-(1,2-Dicarboxyethyl)-AMP; (S)-1-Pyrroline-5-carboxylate; N-Acetylaspartylglutamate; beta-Citryl-L-glutamate; N-Acetylaspartylglutamylglutamate

[Related pathways]
* Glycolysis / Gluconeogenesis; Citrate cycle (TCA cycle); Arginine biosynthesis; Purine metabolism; Pyrimidine metabolism; Glycine, serine and threonine metabolism; Monobactam biosynthesis; Lysine biosynthesis; Arginine and proline metabolism; Histidine metabolism; beta-Alanine metabolism; Cyanoamino acid metabolism; D-Amino acid metabolism; Glutathione metabolism; Amino sugar and nucleotide sugar metabolism; Pyruvate metabolism; Glyoxylate and dicarboxylate metabolism; Butanoate metabolism; C5-Branched dibasic acid metabolism; Nicotinate and nicotinamide metabolism; Pantothenate and CoA biosynthesis; Porphyrin metabolism; Nitrogen metabolism
